# Terpenoid backbone biosynthesis - Charadrius vociferus (killdeer)
KEGG pathway cvf00900
Organism: Charadrius vociferus (killdeer) (Eukaryotes > Animals > Birds > other Neoaves)
The steps and any description are KEGG's general ones. This genome's genes are matched to them by orthology.
Class: Metabolism > Metabolism of terpenoids and polyketides

C10-C20 isoprenoid biosynthesis, non-plant eukaryotes (module M00367, complete in this genome)
1) Dimethylallyl diphosphate + Isopentenyl diphosphate => Geranyl diphosphate. Dimethylallyl diphosphate + Isopentenyl diphosphate <=> Diphosphate + Geranyl diphosphate (R01658, EC 2.5.1.1). Catalysed by farnesyl diphosphate synthase: FDPS (104293906); geranylgeranyl diphosphate synthase, type III: GGPS1 (104287260).
2) Geranyl diphosphate + Isopentenyl diphosphate => trans,trans-Farnesyl diphosphate. Geranyl diphosphate + Isopentenyl diphosphate <=> Diphosphate + trans,trans-Farnesyl diphosphate (R02003, EC 2.5.1.10). Catalysed by farnesyl diphosphate synthase: FDPS; geranylgeranyl diphosphate synthase, type III: GGPS1.
3) trans,trans-Farnesyl diphosphate + Isopentenyl diphosphate => Geranylgeranyl diphosphate. trans,trans-Farnesyl diphosphate + Isopentenyl diphosphate <=> Diphosphate + Geranylgeranyl diphosphate (R02061, EC 2.5.1.29). Catalysed by geranylgeranyl diphosphate synthase, type III: GGPS1.

C5 isoprenoid biosynthesis, mevalonate pathway (module M00095, partly present)
1) Acetyl-CoA <=> Acetoacetyl-CoA. 2 Acetyl-CoA <=> CoA + Acetoacetyl-CoA (R00238, EC 2.3.1.9). Catalysed by acetyl-CoA C-acetyltransferase: ACAT1 (104291663), ACAT2 (104295740).
2) Acetoacetyl-CoA + Acetyl-CoA => (S)-3-Hydroxy-3-methylglutaryl-CoA. (S)-3-Hydroxy-3-methylglutaryl-CoA + CoA <=> Acetyl-CoA + H2O + Acetoacetyl-CoA (R01978, EC 2.3.3.10). Catalysed by hydroxymethylglutaryl-CoA synthase: 104290440, HMGCS2 (104293317), HMGCS1 (104294566).
3) (S)-3-Hydroxy-3-methylglutaryl-CoA => (R)-Mevalonate. (R)-Mevalonate + CoA + 2 NADP+ <=> (S)-3-Hydroxy-3-methylglutaryl-CoA + 2 NADPH + 2 H+ (R02082, EC 1.1.1.34). Catalysed by hydroxymethylglutaryl-CoA reductase (NADPH): HMGCR (104285757), 104295812.
4) (R)-Mevalonate => (R)-5-Phosphomevalonate. ATP + (R)-Mevalonate <=> ADP + (R)-5-Phosphomevalonate (R02245, EC 2.7.1.36). Catalysed by mevalonate kinase: MVK (104282240).
5) (R)-5-Phosphomevalonate => (R)-5-Diphosphomevalonate. Reaction R03245. No gene is listed for this step.
6) (R)-5-Diphosphomevalonate => Isopentenyl diphosphate. Reaction R01121. No gene is listed for this step.
7) Isopentenyl diphosphate <=> Dimethylallyl diphosphate (R01123, EC 5.3.3.2). Catalysed by isopentenyl-diphosphate Delta-isomerase: 104290860.

Further reactions
* trans,trans-Farnesyl diphosphate => ditrans,polycis-Polyprenyl diphosphate. trans,trans-Farnesyl diphosphate + n Isopentenyl diphosphate <=> ditrans,polycis-Polyprenyl diphosphate + n Diphosphate (R05556, EC 2.5.1.87). Catalysed by ditrans,polycis-polyprenyl diphosphate synthase: DHDDS (104283932); dehydrodolichyl diphosphate syntase complex subunit NUS1: NUS1 (104284927).
* trans,trans-Farnesyl diphosphate => all-trans-Decaprenyl diphosphate. trans,trans-Farnesyl diphosphate + 7 Isopentenyl diphosphate <=> all-trans-Decaprenyl diphosphate + 7 Diphosphate (R09249, EC 2.5.1.91). Catalysed by decaprenyl-diphosphate synthase subunit 1: PDSS1 (104291341); decaprenyl-diphosphate synthase subunit 2: PDSS2 (104294274).
* trans,trans-Farnesyl diphosphate => S-Farnesyl protein. trans,trans-Farnesyl diphosphate + Protein-cysteine <=> S-Farnesyl protein + Diphosphate (R09844, EC 2.5.1.58). Catalysed by protein farnesyltransferase/geranylgeranyltransferase type-1 subunit alpha: FNTA (104288408).
* S-Farnesyl protein => Protein C-terminal S-farnesyl-L-cysteine. S-Farnesyl protein + H2O <=> Protein C-terminal S-farnesyl-L-cysteine + Peptide (R09845, EC 3.4.24.84). Catalysed by STE24 endopeptidase: ZMPSTE24 (104293503).
* Protein C-terminal S-farnesyl-L-cysteine => Protein C-terminal S-farnesyl-L-cysteine methyl ester. S-Adenosyl-L-methionine + Protein C-terminal S-farnesyl-L-cysteine <=> S-Adenosyl-L-homocysteine + Protein C-terminal S-farnesyl-L-cysteine methyl ester (R04496, EC 2.1.1.100). Catalysed by protein-S-isoprenylcysteine O-methyltransferase: ICMT (104290521).
* Farnesylcysteine => 2-trans,6-trans-Farnesal. Farnesylcysteine + Oxygen + H2O <=> 2-trans,6-trans-Farnesal + L-Cysteine + Hydrogen peroxide (R09562, EC 1.8.3.5, 1.8.3.6). Catalysed by prenylcysteine oxidase / farnesylcysteine lyase: PCYOX1 (104290051).

Modules complete in this genome
* C10-C20 isoprenoid biosynthesis, non-plant eukaryotes (M00367)
